GMP biosynthesis in Micromonospora phaseoli

Class: Purine metabolism. Proteins placed by automatic annotation (unreviewed entries).

Sub-pathway: GMP from XMP (L-Gln route)
Step 1 of 1: GMP synthase (glutamine-hydrolyzing) (EC 6.3.5.2). Genes: guaA (SAMN05443287_103369, A0A1H6X5A3)
  XMP + L-glutamine + ATP + H2O = GMP + L-glutamate + AMP + diphosphate + 2 H(+) [RHEA:11680]
